One subsystem of EMBL GEMs Borrelia hermsii HS1, a genome-scale metabolic model of Borrelia hermsii HS1: 6 reactions and 2 genes.
The model file names no subsystems; reactions are grouped by the subsystem or pathway that their identifiers have in BiGG, VMH, KEGG or MetaCyc, so a group may be only a fragment of its pathway.

- 7,8-Dihydrofolate + NADP+ <-> NADPH + Folate in the cytosol. Dihydrofolate reductase, no gene assigned.
- ATP + Formate + 5,6,7,8-Tetrahydrofolate -> 10-Formyltetrahydrofolate + ADP + Phosphate in the cytosol. Formate-tetrahydrofolate ligase (EC 6.3.4.3), encoded by K9R62_RS05320 [WP_012421808_1].
- H2O + 5,10-Methenyltetrahydrofolate <-> 10-Formyltetrahydrofolate + H+ in the cytosol. Methenyltetrahydrofolate cyclohydrolase (EC 3.5.4.9), encoded by K9R62_RS05320 [WP_012421808_1].
- 5,10-Methylenetetrahydrofolate + NADP+ <-> 5,10-Methenyltetrahydrofolate + NADPH in the cytosol. Methylenetetrahydrofolate dehydrogenase (NADP) (EC 1.5.1.5), encoded by K9R62_RS05320 [WP_012421808_1].
- H2O + 5,10-Methenyltetrahydrofolate -> 5-Formyltetrahydrofolate + H+ in the cytosol. Tetrahydrofolate aminomethyltransferase (EC 2.1.2.10), encoded by WP_012422356.1.
- 5-Formyltetrahydrofolate + H+ -> H2O + 5,10-Methenyltetrahydrofolate in the cytosol. Aminomethyltransferase (EC 2.1.2.10), no gene assigned.

Genes: K9R62_RS05320, WP_012422356.1

Subsystem: Folate Metabolism